# Loxl2
Organism: Rattus norvegicus (translated from human by orthology)
Modification: phosphorylation
Evidence: text mining, prediction, high-throughput screens or automatic expansion of pathway diagrams; not curated as such by hand; the effect may be indirect

Proteins and sites reported downstream:
Rps6: Ser6 [REACH; PMID 34307505]